Organism: Stegodyphus mimosarum. Proteins placed by automatic annotation (unreviewed entries).

Other members. Genes: X975_07232 (A0A087URJ6)

Pathway: phosphatidylinositol signaling pathway (signal transduction) in Stegodyphus mimosarum.
